Organism: Basilea psittacipulmonis DSM 24701. Proteins placed by automatic annotation (unreviewed entries).

Sub-pathway: 5-phospho-alpha-D-ribose 1-diphosphate from D-ribose 5-phosphate (route I)
Step 1 of 1: ribose-phosphate diphosphokinase (EC 2.7.6.1). Genes: prs (IX83_03375, A0A077DH20)
  D-ribose 5-phosphate + ATP = 5-phospho-alpha-D-ribose 1-diphosphate + AMP + H(+) [RHEA:15609]

Pathway: 5-phospho-alpha-D-ribose 1-diphosphate biosynthesis (metabolic intermediate biosynthesis) in Basilea psittacipulmonis DSM 24701.
